pyrimidine salvage pathway

Organism: Oryza meridionalis
Source: OmeridionalisCyc enzyme list, placed on PMN pathways by enzyme name (computationally predicted pathway/genome database)

Identifier: PWYQT-4445
Pathway class: Pyrimidine Nucleotide Biosynthesis
Linked pathways: 5-phospho-α-D-ribose 1-diphosphate -> PRPP biosynthesis; UMP -> UMP biosynthesis I

Summary (from the reference record of this pathway):
General background: Pyrimidine nucleotide are essential compounds required in a plethora of metabolic events that ensure normal growth, development and reproduction of plants [PMID 16669783]. As true for the nucleotides fabricated in the superpathway of purine nucleotides de novo biosynthesis I pyrimidines are produced in a energy consuming biosynthetic pathway (see UMP biosynthesis), hence plants have developed ways to recycle nucleosides and components in metabolic low-cost pathways such as in the pyrimidine salvage pathway (this pathway). It appears that a tight correlation exists in plants which connects pyrimidine de novo biosynthesis and salvage pathway in a coordinately regulated manner [PMID 15820655]. When cells are at rest the demand for nucleotides can be generally satisfied by reusing preformed nucleosides and bases through the corresponding salvage pathways. It has also been reported that in time of high requisition such as germination, pollen tube growth, flowering, and seed set the salvage pathway appears to be the preferred source for nucleotide production during the first few hours which only later on switches over to the de novo biosynthesis of pyrimidine nucleotides [PMID 14977572]. About the pathway: Uridine 5'-monophosphate (UMP) is the end product of the de novo biosynthesis. UMP can be recycled via two compounds involved in pyrimidine metabolism, i.e. the base uracil and the nucleoside uridine. Uracil is the only base that can be directly reused whereas pyrimidine nucleosides such as uridine and cytidine are restored to their corresponding nucleotides UMP and CMP, respectively [PMID 5075284]. The only enzyme that has been functionally characterized in the Arabidopsis pathway is the bi-functional uridine kinase/ uracil phosphoribosyltransferase (AtUK/UPRT1). The uridine kinase activity was found in the N-terminal region of the gene whereas the uracil phosphoribosyltransferase activity was located in the C-terminal region. The molecular function of UK, i.e. catalyzing the formation of uridine 5'-monophosphate (UMP) from uridine and adenine 5'-triphosphate (ATP) and UPRT, i.e. catalyzing the formation of UMP from uracil and phosphoribosyl-α-1-pyrophosphate (PRPP), respectively was confirmed in mutants and double mutants of E. coli [PMID 17143579]. It has been shown that certain enzymes involved in salvage pathways e.g. uracil phosphoribosyltransferase (UPRT) exist in small gene families in plants with the isoforms being differentially expressed either in the cytosol or plastids [PMID 15806101] [PMID 14593172]. The two other enzymes of the Arabidopsis pyrimidine salvage pathway, i.e. the pyrimidin specific 5'-nucleotidase (EC 3.1.3.5) and the uridine nucleosidase (EC 3.2.2.3) have not yet been cloned and remain to be characterized.

Reactions in order:
1. uridine + H2O => D-ribofuranose + uracil (EC 3.2.2.3; URIDINE-NUCLEOSIDASE-RXN)
   enzyme: uridine nucleosidase, encoded by OMERI08G18320
   follows step 3
2. 5-phospho-α-D-ribose 1-diphosphate + uracil => diphosphate + UMP (EC 2.4.2.9; URACIL-PRIBOSYLTRANS-RXN)
   enzyme: uracil phosphoribosyltransferase, encoded by OMERI05G16500, OMERI07G04840, OMERI02G01180, OMERI11G08080
3. UMP + H2O => uridine + phosphate (EC 3.1.3.5; RXNQT-4150)
   no enzyme is linked to this step in the database
   follows step 4
4. uridine + GTP => H+ + UMP + GDP (EC 2.7.1.48; URKI-RXN)
   no enzyme is linked to this step in the database

Genes (5): OMERI08G18320, OMERI05G16500, OMERI07G04840, OMERI02G01180, OMERI11G08080
